Chorismate biosynthesis in Peptoclostridium litorale DSM 5388

Class: Metabolic intermediate biosynthesis. Proteins placed by automatic annotation (unreviewed entries).

Sub-pathway: chorismate from D-erythrose 4-phosphate and phosphoenolpyruvate
Step 2 of 7: 3-dehydroquinate synthase (EC 4.2.3.4). Genes: aroB (CLIT_17c00230, A0A069RE76)
  7-phospho-2-dehydro-3-deoxy-D-arabino-heptonate = 3-dehydroquinate + phosphate [RHEA:21968]
Step 3 of 7: 3-dehydroquinate dehydratase (EC 4.2.1.10). Genes: aroQ (CLIT_17c00180, A0A069RE71)
  3-dehydroquinate = 3-dehydroshikimate + H2O [RHEA:21096]
Step 4 of 7: shikimate dehydrogenase (NADP(+)) (EC 1.1.1.25). Genes: aroE (CLIT_17c00190, A0A069RBR8)
  shikimate + NADP(+) = 3-dehydroshikimate + NADPH + H(+) [RHEA:17737]
Step 5 of 7: shikimate kinase (EC 2.7.1.71). Genes: aroK (CLIT_23c02640, A0A069RIB2)
  shikimate + ATP = 3-phosphoshikimate + ADP + H(+) [RHEA:13121]
Step 6 of 7: 3-phosphoshikimate 1-carboxyvinyltransferase (EC 2.5.1.19). Genes: aroA (CLIT_17c00220, A0A069RBN9)
  3-phosphoshikimate + phosphoenolpyruvate = 5-O-(1-carboxyvinyl)-3-phosphoshikimate + phosphate [RHEA:21256]
Step 7 of 7: chorismate synthase (EC 4.2.3.5). Genes: aroC (CLIT_17c00210, A0A069RCK0)
  5-O-(1-carboxyvinyl)-3-phosphoshikimate = chorismate + phosphate [RHEA:21020]
